A KEGG organism pathway
Organism: Mucilaginibacter ginsenosidivorax (Prokaryotes > Bacteria > Bacteroidota > Mucilaginibacter)
Projected from a reference pathway through KEGG orthologs, so not all of it need apply to this organism.

Reaction sequence 1 (genes listed for only part of it)
Step 1: Palmitoyl-CoA => 3-Dehydrosphinganine. Palmitoyl-CoA + L-Serine <=> 3-Dehydrosphinganine + CoA + CO2 (R01281, EC 2.3.1.50). Catalysed by serine palmitoyltransferase: FSB76_21460.
Step 2: 3-Dehydrosphinganine => Sphinganine. Sphinganine + NADP+ <=> 3-Dehydrosphinganine + NADPH + H+ (R02978, EC 1.1.1.102). Catalysed by 3-dehydrosphinganine reductase: FSB76_25530.
Step 3: Sphinganine => Dihydroceramide. Reaction R06517. No gene is listed for this step.
Step 4: Dihydroceramide => N-Acylsphingosine. Dihydroceramide + 2 Ferrocytochrome b5 + Oxygen + 2 H+ <=> N-Acylsphingosine + 2 Ferricytochrome b5 + 2 H2O (R06519, EC 1.14.19.17). Catalysed by sphingolipid 4-desaturase/C4-monooxygenase: FSB76_26790, FSB76_30360.
Step 5: N-Acylsphingosine => Sphingosine. Reaction R01494. No gene is listed for this step.

Further reactions
Galactosylceramide => N-Acylsphingosine. Galactosylceramide + H2O <=> D-Galactose + N-Acylsphingosine (R03617, EC 3.2.1.46). Catalysed by galactosylceramidase: FSB76_22815.
Digalactosylceramide => Galactosylceramide. Digalactosylceramide + H2O <=> Galactosylceramide + D-Galactose (R04019, EC 3.2.1.22). Catalysed by alpha-galactosidase: FSB76_04235, FSB76_17965, FSB76_21760, FSB76_26765, FSB76_28250, FSB76_28255.
Sulfatide => Galactosylceramide. Sulfatide + H2O <=> Galactosylceramide + Sulfate (R04856, EC 3.1.6.8). Catalysed by arylsulfatase A: FSB76_00240.
Psychosine => Sphingosine. Psychosine + H2O <=> D-Galactose + Sphingosine (R13179, EC 3.2.1.46). Catalysed by galactosylceramidase: FSB76_22815.
Glucosylceramide => N-Acylsphingosine. Glucosylceramide + H2O <=> D-Glucose + N-Acylsphingosine (R01498, EC 3.2.1.45). Catalysed by glucosylceramidase: FSB76_05825, FSB76_08345, FSB76_11700, FSB76_11805, FSB76_15810.
Lactosylceramide => Glucosylceramide. Lactosylceramide + H2O <=> Glucosylceramide + D-Galactose (R03355, EC 3.2.1.23). Catalysed by beta-galactosidase: FSB76_02215, FSB76_04170, FSB76_04525, FSB76_08275, FSB76_21600, FSB76_22520, FSB76_29055.
Lactosylceramide sulfate => Lactosylceramide. Lactosylceramide sulfate + H2O <=> Lactosylceramide + Sulfate (R12961, EC 3.1.6.8). Catalysed by arylsulfatase A: FSB76_00240.
Gangliotriaosylceramide-II3 sulfate => Lactosylceramide sulfate. Gangliotriaosylceramide-II3 sulfate + H2O <=> Lactosylceramide sulfate + N-Acetyl-D-galactosamine (R12963, EC 3.2.1.52). Catalysed by hexosaminidase: FSB76_00455, FSB76_04330, FSB76_06540, FSB76_12035, FSB76_19240, FSB76_22035, FSB76_28150, FSB76_30850.
GM4 => Galactosylceramide. Galactosylceramide + N-Acetylneuraminate <=> GM4 + H2O (R04018, EC 3.2.1.18). Catalysed by sialidase-1: FSB76_19905, FSB76_28235.
Globoside => alpha-D-Galactosyl-(1->4)-beta-D-galactosyl-(1->4)-beta-D-glucosyl-(1<->1)-ceramide. alpha-D-Galactosyl-(1->4)-beta-D-galactosyl-(1->4)-beta-D-glucosyl-(1<->1)-ceramide + N-Acetyl-D-galactosamine <=> Globoside + H2O (R04184, EC 3.2.1.52). Catalysed by hexosaminidase: FSB76_00455, FSB76_04330, FSB76_06540, FSB76_12035, FSB76_19240, FSB76_22035, FSB76_28150, FSB76_30850.
alpha-D-Galactosyl-(1->4)-beta-D-galactosyl-(1->4)-beta-D-glucosyl-(1<->1)-ceramide => Lactosylceramide. alpha-D-Galactosyl-(1->4)-beta-D-galactosyl-(1->4)-beta-D-glucosyl-(1<->1)-ceramide + H2O <=> D-Galactose + Lactosylceramide (R03618, EC 3.2.1.22). Catalysed by alpha-galactosidase: FSB76_04235, FSB76_17965, FSB76_21760, FSB76_26765, FSB76_28250, FSB76_28255.
N-Acetyl-D-galactosaminyl-(N-acetylneuraminyl)-D-galactosyl-D-glucosylceramide => GM3. N-Acetyl-D-galactosaminyl-(N-acetylneuraminyl)-D-galactosyl-D-glucosylceramide + H2O <=> GM3 + N-Acetyl-D-galactosamine (R04586, EC 3.2.1.52). Catalysed by hexosaminidase: FSB76_00455, FSB76_04330, FSB76_06540, FSB76_12035, FSB76_19240, FSB76_22035, FSB76_28150, FSB76_30850.
GM3 => Lactosylceramide. Lactosylceramide + N-Acetylneuraminate <=> GM3 + H2O (R03491, EC 3.2.1.18). Catalysed by sialidase-1: FSB76_19905, FSB76_28235.
GA2 => Lactosylceramide. GA2 + H2O <=> Lactosylceramide + N-Acetyl-D-galactosamine (R03492, EC 3.2.1.52). Catalysed by hexosaminidase: FSB76_00455, FSB76_04330, FSB76_06540, FSB76_12035, FSB76_19240, FSB76_22035, FSB76_28150, FSB76_30850.
D-Glucosylsphingosine => Sphingosine. D-Glucosylsphingosine + H2O <=> D-Glucose + Sphingosine (R13178, EC 3.2.1.45). Catalysed by glucosylceramidase: FSB76_05825, FSB76_08345, FSB76_11700, FSB76_11805, FSB76_15810.

This pathway is Sphingolipid metabolism - Mucilaginibacter ginsenosidivorax.
KEGG pathway mgk00600
Class: Metabolism > Lipid metabolism
